One subsystem of AGORA2 Lactococcus garvieae TB25, a genome-scale metabolic model of Lactococcus garvieae TB25, version 2.01: 5 reactions and 10 genes.
Reactions are grouped by the subsystem they have in other AGORA2 strains.

1. tRNA uracil 4-sulfurtransferase
   Adenylyl-[ThiS protein] + S-sulfanylcysteine-[IscS protein] + NADPH ⇌ AMP + HS-[IscS protein] + NADP+ + Thiocarboxy-[ThiS protein]  (cytoplasm)
   Genes: 1091040.5.1691_20.peg

2. thiazole phosphate synthesis
   ATP + L-cysteine + 1-deoxy-D-xylulose 5-phosphate + L-tyrosine → 4-Hydroxy-benzyl alcohol + 4-Methyl-5-(2-phosphoethyl)-thiazole + L-alanine + AMP + CO2 + H2O + H+ + Diphosphate  (cytoplasm)
   Genes: unknown genes and (WP_026063896.1 or WP_019292404.1 or WP_017370574.1 or KS7_RS0101460) and unknown genes
   MetaNetX MNXR69971

3. Thiamin Pyrophosphokinase (Ec 2.7.6.2)
   ATP + Thiamin → AMP + H+ + Thiamine diphosphate  (cytoplasm)
   Genes: KS7_RS0104450
   KEGG R00619; MetaNetX MNXR104886

4. thiaminase, EC 3.5.99.2
   H2O + Thiamin → 4-Amino-5-hydroxymethyl-2-methylpyrimidine + 4-Methyl-5-(2-hydroxyethyl)-thiazole + H+  (cytoplasm)
   Genes: WP_019292738.1 or KS7_RS0103295
   MetaNetX MNXR5106

5. thiamine-phosphate kinase, EC 2.7.4.16
   ATP + Thiamin monophosphate → ADP + Thiamine diphosphate  (cytoplasm)
   Genes: WP_019291340.1 or KS7_RS0108800

Subsystem: Thiamine metabolism